Cell wall organisation > pectin > homogalacturonan > biosynthesis > methyltransferase (QUA)
Brassica rapa, MapMan bin assignment (PLAZA 5.0)

Identifier: 21.3.1.1.2
Parent bin: Cell wall organisation > pectin > homogalacturonan > biosynthesis

Genes assigned to this bin (2):
- BraA03t12375Z
- BraA09t35728Z
